Organism: Nitrospina watsonii 347, genome GCF_946900835.1 (Other_Bacteria); 17 of 23 orthologous groups of one pathway present.

- AroGA, 3-deoxy-D-arabino-heptulosonate 7-phosphate (DAHP) synthase (COG2876; EC 2.5.1.54): QML71_RS02270 (WP_282010279.1, 339 aa)
  D-erythrose 4-phosphate + phosphoenolpyruvate + H2O = 7-phospho-2-dehydro-3-deoxy-D-arabino-heptonate + phosphate
- AroB, 3-dehydroquinate synthetase (COG0337; EC 4.2.3.4): QML71_RS13075 (WP_282012368.1, 359 aa)
  7-phospho-2-dehydro-3-deoxy-D-arabino-heptonate = 3-dehydroquinate + phosphate
- AroD, 3-dehydroquinate dehydratase (COG0710; EC 4.2.1.10): QML71_RS02615 (WP_282010345.1, 495 aa)
  3-dehydroquinate = 3-dehydroshikimate + H2O
- AroE, Shikimate 5-dehydrogenase (COG0169; EC 1.1.1.25): QML71_RS02615 (WP_282010345.1, 495 aa)
  shikimate + NADP(+) = 3-dehydroshikimate + NADPH + H(+)
- AroK, Shikimate kinase (COG0703; EC 2.7.1.71): QML71_RS03710 (WP_282010557.1, 172 aa)
  shikimate + ATP = 3-phosphoshikimate + ADP + H(+)
- AroA, 5-enolpyruvylshikimate-3-phosphate synthase (COG0128; EC 2.5.1.19): QML71_RS11410 (WP_282012055.1, 419 aa)
  3-phosphoshikimate + phosphoenolpyruvate = 5-O-(1-carboxyvinyl)-3-phosphoshikimate + phosphate
- AroC, Chorismate synthase (COG0082; EC 4.2.3.5): QML71_RS13530 (WP_282012457.1, 355 aa)
  5-O-(1-carboxyvinyl)-3-phosphoshikimate = chorismate + phosphate
- PheA, Chorismate mutase (COG1605; EC 5.4.99.5): QML71_RS13500 (WP_282012451.1, 357 aa)
  chorismate = prephenate
- PheA2, Prephenate dehydratase (COG0077; EC 4.2.1.51): QML71_RS13500 (WP_282012451.1, 357 aa)
  prephenate + H(+) = 3-phenylpyruvate + CO2 + H2O
- TyrA, Prephenate dehydrogenase (COG0287; EC 1.3.1.12): QML71_RS13505 (WP_282012452.1, 291 aa)
  prephenate + NAD(+) = 3-(4-hydroxyphenyl)pyruvate + CO2 + NADH
- TrpE, Anthranilate/para-aminobenzoate synthases component I (COG0147): QML71_RS06415 (WP_282011088.1, 497 aa), QML71_RS07120 (WP_282011229.1, 495 aa)
- PabA, Anthranilate/para-aminobenzoate synthase component II (glutamine amidotransferase) (COG0512): QML71_RS06420 (WP_282011089.1, 203 aa)
- TrpD, Anthranilate phosphoribosyltransferase glycosyltransferase domain (COG0547; EC 2.4.2.18): QML71_RS06425 (WP_282011090.1, 343 aa), QML71_RS11700 (WP_282012113.1, 377 aa)
  N-(5-phospho-beta-D-ribosyl)anthranilate + diphosphate = 5-phospho-alpha-D-ribose 1-diphosphate + anthranilate
- TrpF, Phosphoribosylanthranilate isomerase (COG0135; EC 5.3.1.24): QML71_RS06435 (WP_282011092.1, 209 aa)
  N-(5-phospho-beta-D-ribosyl)anthranilate = 1-(2-carboxyphenylamino)-1-deoxy-D-ribulose 5-phosphate
- TrpC, Indole-3-glycerol phosphate synthase (COG0134; EC 4.1.1.48): QML71_RS06430 (WP_282011091.1, 270 aa)
  1-(2-carboxyphenylamino)-1-deoxy-D-ribulose 5-phosphate + H(+) = (1S,2R)-1-C-(indol-3-yl)glycerol 3-phosphate + CO2 + H2O
- TrpA, Tryptophan synthase alpha chain (COG0159; EC 4.2.1.20): QML71_RS06445 (WP_282011094.1, 266 aa)
  (1S,2R)-1-C-(indol-3-yl)glycerol 3-phosphate + L-serine = D-glyceraldehyde 3-phosphate + L-tryptophan + H2O
- TrpB, Tryptophan synthase beta chain (COG0133; EC 4.2.1.20): QML71_RS06440 (WP_282011093.1, 403 aa)
  (1S,2R)-1-C-(indol-3-yl)glycerol 3-phosphate + L-serine = D-glyceraldehyde 3-phosphate + L-tryptophan + H2O
Not found in this genome: AroG1 (COG0722), AroG2 (COG3200), AroQ (COG0757), AroK2 (COG1685), AroH (COG4401), TrpB2 (COG1350)

Pathway or system: Aromatic amino acid biosynthesis.
